Pathway: Glyoxylate and dicarboxylate metabolism - Thunnus thynnus (Atlantic bluefin tuna)
KEGG pathway tty00630
Organism: Thunnus thynnus (Atlantic bluefin tuna) (Eukaryotes > Animals > Fishes > other Teleostei)
Projected from a reference pathway through KEGG orthologs, so not all of it need apply to this organism.
Class: Metabolism > Carbohydrate metabolism

Photorespiration (module M00532, partly present)
Step 1: D-Ribulose 1,5-bisphosphate => 2-Phosphoglycolate + 3-Phospho-D-glycerate. Reaction R03140. No gene is listed for this step.
Step 2: 2-Phosphoglycolate => Glycolate. 2-Phosphoglycolate + H2O <=> Glycolate + Orthophosphate (R01334, EC 3.1.3.18). Catalysed by phosphoglycolate phosphatase: pgp (137171665).
Step 3: Glycolate + Oxygen <=> Glyoxylate + Hydrogen peroxide (R00475, EC 1.1.3.15). Catalysed by (S)-2-hydroxy-acid oxidase: hao1 (137168061), hao2 (137193109).
Step 4: Hydrogen peroxide => Oxygen. 2 Hydrogen peroxide <=> Oxygen + 2 H2O (R00009, EC 1.11.1.6). Catalysed by catalase: cat (137183377).
Step 5: From the product of step 3: Glyoxylate + L-Glutamate => 2-Oxoglutarate + Glycine. Glycine + 2-Oxoglutarate <=> Glyoxylate + L-Glutamate (R00372, EC 2.6.1.44). Catalysed by alanine-glyoxylate transaminase / serine-glyoxylate transaminase / serine-pyruvate transaminase: agxta (137188263), agxtb (137193418).
Alternative to step 5: Glyoxylate => Glycine. L-Alanine + Glyoxylate <=> Pyruvate + Glycine (R00369, EC 2.6.1.44). Catalysed by alanine-glyoxylate transaminase / serine-glyoxylate transaminase / serine-pyruvate transaminase: agxta, agxtb.
Step 6: Glycine => L-Serine. 5,10-Methylenetetrahydrofolate + Glycine + H2O <=> Tetrahydrofolate + L-Serine (R00945, EC 2.1.2.1). Catalysed by glycine hydroxymethyltransferase: shmt2 (137181268), 137184259, shmt1 (137200928).
Step 7: L-Serine + Glyoxylate <=> Hydroxypyruvate + Glycine (R00588, EC 2.6.1.45). Catalysed by alanine-glyoxylate transaminase / serine-glyoxylate transaminase / serine-pyruvate transaminase: agxta, agxtb.
Step 8: Hydroxypyruvate => D-Glycerate. D-Glycerate + NAD+ <=> Hydroxypyruvate + NADH + H+ (R01388, EC 1.1.1.81). Catalysed by glyoxylate/hydroxypyruvate reductase: grhprb (137179702), grhpra (137189368). Alternatively: D-Glycerate + NADP+ <=> Hydroxypyruvate + NADPH + H+ (R01392, EC 1.1.1.79, 1.1.1.81). Catalysed by glyoxylate/hydroxypyruvate reductase: grhprb, grhpra.
Step 9: D-Glycerate => 3-Phospho-D-glycerate. Reaction R01514. No gene is listed for this step.
Step 10: From the product of step 7: Glycine => Ammonia. Glycine + Tetrahydrofolate + NAD+ <=> 5,10-Methylenetetrahydrofolate + Ammonia + CO2 + NADH + H+ (R01221, EC 1.4.1.27). Catalysed by glycine cleavage system P protein (glycine dehydrogenase): gldc (137200850); dihydrolipoyl dehydrogenase: dldh (137183621); glycine cleavage system T protein (aminomethyltransferase): amt (137184221); glycine cleavage system H protein: gcshb (137182739), 137182960.

Glyoxylate cycle (module M00012, partly present)
Step 1: Acetyl-CoA + Oxaloacetate <=> Citrate. Citrate + CoA <=> Acetyl-CoA + H2O + Oxaloacetate (R00351, EC 2.3.3.1). Catalysed by citrate synthase: cs (137184933).
Step 2: Citrate <=> cis-Aconitate. Citrate <=> cis-Aconitate + H2O (R01325, EC 4.2.1.3). Catalysed by aconitate hydratase: 137168453, aco2 (137171490), aco1 (137175085).
Step 3: cis-Aconitate <=> Isocitrate. Isocitrate <=> cis-Aconitate + H2O (R01900, EC 4.2.1.3). Catalysed by aconitate hydratase: 137168453, aco2, aco1.
Step 4: Isocitrate => Glyoxylate. Reaction R00479. No gene is listed for this step.
Step 5: Acetyl-CoA + Glyoxylate => (S)-Malate. Reaction R00472 or R00473 then R10612. No gene is listed for this step.
Step 6: (S)-Malate <=> Oxaloacetate. (S)-Malate + NAD+ <=> Oxaloacetate + NADH + H+ (R00342, EC 1.1.1.37). Catalysed by malate dehydrogenase: 137180286, mdh1ab (137197368); malate dehydrogenase: mdh2 (137191795).

Propanoyl-CoA metabolism, propanoyl-CoA => succinyl-CoA (module M00741, partly present)
Step 1: Propanoyl-CoA => (S)-Methylmalonyl-CoA. ATP + Propanoyl-CoA + HCO3- <=> ADP + Orthophosphate + (S)-Methylmalonyl-CoA (R01859, EC 6.4.1.3). Catalysed by propionyl-CoA carboxylase alpha subunit: pcca (137196552); propionyl-CoA carboxylase beta subunit: pccb (137200333).
Step 2: (S)-Methylmalonyl-CoA => (R)-Methylmalonyl-CoA. Reaction R02765. No gene is listed for this step.
Step 3: (R)-Methylmalonyl-CoA <=> Succinyl-CoA (R00833, EC 5.4.99.2). Catalysed by methylmalonyl-CoA mutase: mmut (137168831).

Further reactions
Acetyl-CoA => Acetoacetyl-CoA. 2 Acetyl-CoA <=> CoA + Acetoacetyl-CoA (R00238, EC 2.3.1.9). Catalysed by acetyl-CoA C-acetyltransferase: acat2 (137168947), acat1 (137195203).
Glycolate <=> Glyoxylate. Glycolate + NADP+ <=> Glyoxylate + NADPH + H+ (R00465, EC 1.1.1.79). Catalysed by glyoxylate/hydroxypyruvate reductase: grhprb, grhpra.
Hydroxypyruvate <=> 2-Hydroxy-3-oxopropanoate (R01394, EC 5.3.1.22). Catalysed by hydroxypyruvate isomerase: hyi (137188359).
D-Glycerate => 2-Phospho-D-glycerate. D-Glycerate + ATP <=> 2-Phospho-D-glycerate + ADP (R08572, EC 2.7.1.165). Catalysed by glycerate 2-kinase: glyctk (137181363).
Acetate => Acetyl-CoA. ATP + Acetate + CoA <=> AMP + Diphosphate + Acetyl-CoA (R00235, EC 6.2.1.1). Catalysed by acetyl-CoA synthetase: 137169400, acss2 (137185113), acss2l (137194482), acss1 (137197515).
4-Hydroxy-2-oxoglutarate <=> Pyruvate + Glyoxylate (R00470, EC 4.1.3.16). Catalysed by 4-hydroxy-2-oxoglutarate aldolase: hoga1 (137180182).

Modules complete in this genome
Glycine cleavage system (M00621)
